Gut microbiome atlas model msp_0395: Pantothenate and CoA biosynthesis
Organism: Brachyspira sp. CAG:700 (metagenomic species pangenome msp_0395)
13 reactions.
The model file names no subsystems; reactions are grouped by the subsystem or pathway that their identifiers have in BiGG, VMH, KEGG or MetaCyc, so a group may be only a fragment of its pathway.

1. 2-Acetolactate pyruvate-lyase (carboxylating) (rxn00003), EC 2.2.1.6, 4.1.3.18
   2 Pyruvate + H+ → CO2 + ALCTT  (cytosol)

2. 2,3-Dihydroxy-3-methylbutanoate:NADP+ oxidoreductase (isomerizing) (rxn02186), EC 1.1.1.86
   NADPH + H+ + ALCTT → NADP + 2,3-Dihydroxy-isovalerate  (cytosol)

3. 2,3-Dihydroxy-3-methylbutanoate hydro-lyase (rxn00898), EC 4.2.1.9
   2,3-Dihydroxy-isovalerate → H2O + 3-Methyl-2-oxobutanoate  (cytosol)

4. (R)-Pantoate:NADP+ 2-oxidoreductase (rxn01790), EC 1.1.1.169
   NADPH + H+ + 2-Dehydropantoate → NADP + Pantoate  (cytosol)

5. ATP:pantothenate 4'-phosphotransferase (rxn02128), EC 2.7.1.33, 2.7.1.34
   ATP + Pantetheine → ADP + Phosphopantetheine  (cytosol)

6. ATP:pantetheine-4'-phosphate adenylyltransferase (rxn02175), EC 2.7.7.3
   ATP + Phosphopantetheine ⇌ PPi + Dephospho-CoA  (cytosol)

7. ATP:dephospho-CoA 3'-phosphotransferase (rxn00100), EC 2.7.1.24
   ATP + Dephospho-CoA → ADP + CoA  (cytosol)

8. Dephospho-CoA nucleotidohydrolase (rxn02176), EC 3.6.1.9
   H2O + Dephospho-CoA → AMP + Phosphopantetheine  (cytosol)

9. ATP:pantothenate 4'-phosphotransferase (rxn03047), EC 2.7.1.33
   ATP + N-Pantothenoylcysteine ⇌ ADP + (R)-4'-Phosphopantothenoyl-L-cysteine  (cytosol)

10. N-[(R)-4'-Phosphopantothenoyl]-L-cysteine carboxy-lyase (rxn02341), EC 4.1.1.36
   H+ + (R)-4'-Phosphopantothenoyl-L-cysteine → CO2 + Phosphopantetheine  (cytosol)

11. CoA:apo-[acyl-carrier-protein] pantetheinephosphotransferase (rxn06023), EC 2.7.8.7
   CoA + apo-ACP → Adenosine 3-5-bisphosphate + ACP  (cytosol)

12. ATP:pantothenate 4'-phosphotransferase (rxn12510), EC 2.7.1.33
   ATP + PAN → ADP + 4-phosphopantothenate  (cytosol)

13. phosphopantothenate-cysteine ligase (rxn09177), EC 6.3.2.5
   CTP + L-Cysteine + 4-phosphopantothenate → PPi + CMP + (R)-4'-Phosphopantothenoyl-L-cysteine  (cytosol)